# Protein modification > cysteine disulfide formation > endoplasmic reticulum > protein disulfide isomerase (PDI-B)

Organism: Zostera marina
Source: MapMan bin assignment (PLAZA 5.0)

Genes assigned to this bin (1):
- Zosma05g11420

Identifier: 18.12.1.3
Parent bin: Protein modification > cysteine disulfide formation > endoplasmic reticulum
